Organism: Acinetobacter bereziniae LMG 1003 = CIP 70.12. Proteins placed by automatic annotation (unreviewed entries).

Sub-pathway: AMP from ADP
Step 1 of 1: adenylate kinase (EC 2.7.4.3). Genes: adk (F938_02966, N9EII0)
  AMP + ATP = 2 ADP [RHEA:12973]

Pathway: AMP biosynthesis via salvage pathway (purine metabolism) in Acinetobacter bereziniae LMG 1003 = CIP 70.12.
